Quorum sensing - Moritella marina
KEGG pathway mmaa02024
Organism: Moritella marina (Prokaryotes > Bacteria > other Gammaproteobacteria > Moritella)
Genes are placed on KEGG's reference pathway by orthology. The organism may not use every step.
Only part of this genome's gene assignments is listed here.
Class: Cellular Processes > Cellular community - prokaryotes

Interactions and regulation (reference wiring, genes placed by orthology)
  Key: -> activation, -| inhibition, => induced expression, =| repressed expression, --- binding, -+- dissociation, ..> indirect effect, -/- lost interaction, ... state change.
  luxS is linked to R-THMF (relation type not given)
  crp => zur

Genes
  ribA (FR932_13845): GTP cyclohydrolase II [K01497; EC 3.5.4.25]
  ribA (FR932_20295): GTP cyclohydrolase II [K01497; EC 3.5.4.25]
  FR932_00945: 3-deoxy-7-phosphoheptulonate synthase [K01626; EC 2.5.1.54]
  aroG (FR932_04495): 3-deoxy-7-phosphoheptulonate synthase AroG [K01626; EC 2.5.1.54]
  FR932_16625: 3-deoxy-7-phosphoheptulonate synthase [K01626; EC 2.5.1.54]
  FR932_12490: anthranilate synthase component 1 [K01657; EC 4.1.3.27]
  FR932_12495: aminodeoxychorismate/anthranilate synthase component II [K01658; EC 4.1.3.27]
  fadD (FR932_06560): long-chain-fatty-acid--CoA ligase FadD [K01897; EC 6.2.1.3]
  FR932_07890: long-chain-fatty-acid--CoA ligase [K01897; EC 6.2.1.3]
  FR932_10680: AMP-binding protein [K01897; EC 6.2.1.3]
  FR932_14800: long-chain fatty acid--CoA ligase [K01897; EC 6.2.1.3]
  FR932_18095: AMP-binding protein [K01897; EC 6.2.1.3]
  FR932_21000: long-chain fatty acid--CoA ligase [K01897; EC 6.2.1.3]
  FR932_20240: ABC transporter ATP-binding protein [K02052]
  FR932_20260: ABC transporter substrate-binding protein [K02055]
  secA (FR932_19260): preprotein translocase subunit SecA [K03070; EC 7.4.2.8]
  secB (FR932_18740): preprotein translocase subunit SecB [K03071]
  secE (FR932_16585): preprotein translocase subunit SecE [K03073]
  secG (FR932_00425): preprotein translocase subunit SecG [K03075]
  secY (FR932_18655): preprotein translocase subunit SecY [K03076]
  FR932_15415: signal recognition particle protein [K03106; EC 3.6.5.4]
  ftsY (FR932_19390): fused signal recognition particle receptor [K03110]
  yajC (FR932_13880): preprotein translocase subunit YajC [K03210]
  yidC (FR932_17835): YidC/Oxa1 family membrane protein insertase [K03217]
  hfq (FR932_15670): host factor-I protein [K03666]
  luxS (FR932_15185): S-ribosylhomocysteine lyase [K07173; EC 4.4.1.21]
  zur (FR932_19990): Fur family transcriptional regulator, zinc uptake regulator [K09823]
  crp (FR932_16090): CRP/FNR family transcriptional regulator, cyclic AMP receptor protein [K10914]
  ribD (FR932_21370): bifunctional diaminohydroxyphosphoribosylaminopyrimidine deaminase/5-amino-6-(5-phosphoribosylamino)uracil reductase RibD [K11752; EC 3.5.4.26, 1.1.1.193]
  oppB (FR932_00210): oligopeptide transport system permease protein [K15581]
  oppC (FR932_00215): oligopeptide transport system permease protein [K15582]
